Organism: Physcomitrium patens
Source: MapMan bin assignment (MapMan store resource 542)

Nitrogen assimilation (41):
pp3c22_9060v3.1 pp3c10_1870v3.1 pp3c22_21990v3.1 pp3c19_11670v3.1 pp3c21_13230v3.1 pp3c21_13723v3.1 pp3c22_5710v3.1 pp3c8_17940v3.1 pp3c7_13340v3.1 pp3c1_36440v3.1 pp3c27_6610v3.1 pp3c18_3270v3.1 pp3c19_10950v3.1 pp3c21_13720v3.1 pp3c14_22460v3.1 pp3c2_4200v3.1 pp3c13_20420v3.1 pp3c4_7965v3.1 pp3c18_10760v3.1 pp3c8_13280v3.1 pp3c14_9410v3.1 pp3c22_21970v3.1 pp3c1_20690v3.1 pp3c19_21550v3.1 pp3c10_9540v3.1
pp3c16_19110v3.1 pp3c13_16600v3.1 pp3c7_6520v3.1 pp3c18_10780v3.1 pp3c4_7960v3.1 pp3c5_20080v3.1 pp3c3_20260v3.1 pp3c10_9670v3.1 pp3c16_15880v3.1 pp3c16_10420v3.1 pp3c22_21950v3.1 pp3c19_10820v3.1 pp3c21_8810v3.1 pp3c10_8200v3.1 pp3c14_8740v3.1 pp3c21_8940v3.1

Sulfur assimilation (14):
pp3c10_2670v3.1, pp3c15_16350v3.1, pp3c1_10390v3.1, pp3c20_11550v3.1, pp3c23_21010v3.1, pp3c23_5300v3.1, pp3c24_11970v3.1, pp3c2_17740v3.1, pp3c2_17860v3.1, pp3c2_19640v3.1, pp3c3_22320v3.1, pp3c4_10110v3.1, pp3c4_1320v3.1, pp3c4_23540v3.1

Phosphorus assimilation (29):
pp3c10_24280v3.1, pp3c13_12620v3.1, pp3c13_8480v3.1, pp3c14_3350v3.1, pp3c15_4860v3.1, pp3c16_15980v3.1, pp3c17_13870v3.1, pp3c17_13877v3.1, pp3c19_15180v3.1, pp3c1_35820v3.1, pp3c20_8050v3.1, pp3c21_8000v3.1, pp3c21_9020v3.1, pp3c22_1410v3.1, pp3c23_19750v3.1, pp3c23_9150v3.1, pp3c24_4250v3.1, pp3c26_11740v3.1, pp3c2_2750v3.1, pp3c2_31940v3.1, pp3c2_35170v3.1, pp3c3_10280v3.1, pp3c3_15480v3.1, pp3c4_29040v3.1, pp3c4_30040v3.1,
pp3c6_26510v3.1, pp3c8_18880v3.1, pp3c8_7050v3.1, pp3c9_15090v3.1

Transition metal homeostasis (75):
pp3c6_20720v3.1, pp3c2_37310v3.1, pp3c4_30390v3.1, pp3c6_1960v3.1, pp3c20_5190v3.1, pp3c1_22120v3.1, pp3c14_10090v3.1, pp3c11_1030v3.1, pp3c17_11310v3.1, pp3c2_20160v3.1, pp3c25_40v3.1, pp3c25_14501v3.1, pp3c10_1060v3.1, pp3c15_10680v3.1, pp3c11_23000v3.1, pp3c13_20400v3.1, pp3c19_16800v3.1, pp3c7_3790v3.1, pp3c16_11510v3.1, pp3c25_630v3.1, pp3c27_4780v3.1, pp3c22_100v3.1, pp3c27_4260v3.1, pp3c7_10350v3.1, pp3c3_31330v3.1,
pp3c27_2390v3.1, pp3c4_26640v3.1, pp3c5_28980v3.1, pp3c4_16270v3.1, pp3c4_30710v3.1, pp3c9_40v3.1, pp3c16_11400v3.1, pp3c16_11060v3.1, pp3c17_21620v3.1, pp3c2_16170v3.1, pp3c25_1200v3.1, pp3c7_1360v3.1, pp3c25_14500v3.1, pp3c12_4630v3.1, pp3c8_970v3.1, pp3c1_9680v3.1, pp3c3_30490v3.1, pp3c5_1480v3.1, pp3c11_26130v3.1, pp3c1_10690v3.1, pp3c2_25950v3.1, pp3c6_16280v3.1, pp3c20_1770v3.1, pp3c2_34270v3.1, pp3c14_4780v3.1,
pp3c10_9500v3.1, pp3c22_810v3.1, pp3c3_31350v3.1, pp3c2_13670v3.1, pp3c24_1610v3.1, pp3c21_8300v3.1, pp3c7_20820v3.1, pp3c16_7270v3.1, pp3c1_21740v3.1, pp3c5_21200v3.1, pp3c11_22440v3.1, pp3c6_16130v3.1, pp3c23_9990v3.1, pp3c14_1830v3.1, pp3c7_20710v3.1, pp3c14_19470v3.1, pp3c7_10280v3.1, pp3c19_16310v3.1, pp3c2_34540v3.1, pp3c6_11140v3.1, pp3c10_3790v3.1, pp3c25_7510v3.1, pp3c7_10340v3.1, pp3c11_14920v3.1, pp3c11_26180v3.1

MapMan bin: Nutrient uptake
Identifier: 25
Child terms with annotated genes: Nutrient uptake > nitrogen assimilation (41); Nutrient uptake > sulfur assimilation (14); Nutrient uptake > phosphorus assimilation (29); Nutrient uptake > transition metal homeostasis (75)
